Antiviral mechanism by IFN-stimulated genes

Organism: Schizosaccharomyces pombe
Source: Reactome R-SPO-1169410

Inferred computationally, by protein orthology, from the curated human pathway; names of forms and residue numbers follow that pathway's proteins.

Parent pathway: Interferon Signaling
Sub-pathways:
- PKR-mediated signaling

Participating genes (sub-pathways included) (2): lcb4, tim54